# Protein modification > targeting peptide maturation > endomembrane system > gamma secretase complex > component NCT

Organism: Ceratophyllum demersum
Source: MapMan bin assignment (PLAZA 5.0)

Genes assigned to this bin (1):
- CDE05G1209

Identifier: 18.11.1.5.2
Parent bin: Protein modification > targeting peptide maturation > endomembrane system > gamma secretase complex
